Glycolysis in Lysinibacillus massiliensis 4400831 CIP 108448 CCUG 49529
Subsystem of EMBL GEMs Lysinibacillus massiliensis 4400831 CIP 108448 CCUG 49529, a genome-scale metabolic model of Lysinibacillus massiliensis 4400831 CIP 108448 CCUG 49529. It holds 3 reactions and 2 genes.
The model file names no subsystems; reactions are grouped by the subsystem or pathway that their identifiers have in BiGG, VMH, KEGG or MetaCyc, so a group may be only a fragment of its pathway.

- ATP + 2 H+ + 2-Dehydro-D-gluconate -> ADP + 6-Phospho-2-dehydro-D-gluconate in the cytosol. Dehydrogluconokinase (EC 2.7.1.13), encoded by WP_036174685.1.
- NADPH + 6-Phospho-2-dehydro-D-gluconate <-> 6-Phospho-D-gluconate + 2 H+ + NADP+ in the cytosol. Phosphogluconate 2 dehydrogenase (EC 1.1.1.43), encoded by WP_036179981.1.
- FAD [cytosol] + D-Gluconate [periplasm] <-> FADH2 [cytosol] + 2-Dehydro-D-gluconate [periplasm]. GADktpp (EC 1.1.99.3), no gene assigned.